One subsystem of EMBL GEMs Curtobacterium ammoniigenes NBRC 101786, a genome-scale metabolic model of Curtobacterium ammoniigenes NBRC 101786: 7 reactions and 5 genes.
The model file names no subsystems; reactions are grouped by the subsystem or pathway that their identifiers have in BiGG, VMH, KEGG or MetaCyc, so a group may be only a fragment of its pathway.

- N2-Acetyl-L-ornithine + H2O => Acetate + L Ornithine in the cytosol. Acetylornithine deacetylase (EC 3.5.1.14, 3.5.1.16), no gene assigned.
- 2-Oxoglutarate + L Ornithine => L-Glutamate + L-Glutamate 5-semialdehyde in the cytosol. Ornithine transaminase (EC 2.6.1.13), encoded by WP_083527768.1.
- Reduced glutathione + H2O <=> Cys-Gly + L-Glutamate in the extracellular space. Gamma glutamyltransferase (EC 3.4.19, 3.4.19.13), encoded by WP_066514268.1.
- H2O + 4-Imidazolone-5-propanoate => N-Formimidoyl-L-glutamate in the cytosol. Imidazolonepropionase (EC 3.5.2, 3.5.2.7), encoded by WP_083527694.1.
- H+ + H2O + 1-(5-Phosphoribosyl)-AMP => 1-(5-Phosphoribosyl)-5-[(5-phosphoribosylamino)methylideneamino]imidazole-4-carboxamide in the cytosol. Phosphoribosyl AMP cyclohydrolase (EC 3.5.4.19), encoded by WP_066519951.1.
- Reduced thioredoxin + L Methionine S oxide => H2O + L-Methionine + Oxidized thioredoxin in the cytosol. L methionine S oxide reductase  trdrd (EC 1.8.4.13, 1.8.4.14), encoded by WP_066515477.1.
- Hydrogen peroxide + L-Methionine => H2O + L Methionine S oxide in the cytosol. L methionine S oxide reductase  H2O2, encoded by WP_066515477.1.

Subsystem: Amino acids and related molecules